AGORA2 Staphylococcus epidermidis NIHLM039: Pyruvate metabolism
Organism: Staphylococcus epidermidis NIHLM039
29 reactions and 46 genes.

reaction | equation | compartment | EC | gene rule | PMID
aldehyde dehydrogenase (aminoacetaldehyde, nad[c]) | Aminoacetaldehyde + H2O + NAD+ <=> Glycine + 2 H+ + NADH | cytosol | 1.2.1.3 | WP_002470182.1 or HMPREF9985_RS10180 or EQW00_RS04705 or WP_002498979.1 or HMPREF9985_RS10850 or WP_002456688.1 | -
Acyl-CoA hydrolase | Acyl coenzyme A + H2O <=> R total + CoA + 2 H+ | cytosol | - | HMPREF9985_RS11045 | -
acetoin dehydrogenase | (R)-Acetoin + NAD+ => Diacetyl + H+ + NADH | cytosol | 1.1.1.5 | HMPREF9985_RS01840 | -
(R)-Acetoin racemase | (R)-Acetoin <=> (S)-Acetoin | cytosol | - | rpe or HMPREF9985_RS06975 | -
(S)-alpha-hydroxyglutarate dehydrogenase | NAD+ + (S)-2-Hydroxyglutarate <=> 2-Oxoglutarate + H+ + NADH | cytosol | - | WP_002470405.1 | -
2-Oxogluterate synthase | CO2 + NADH + Succinyl-CoA => 2-Oxoglutarate + CoA + NAD+ | cytosol | 1.2.4.2, 1.8.1.4, 2.3.1.61 | HMPREF9985_RS07925 or HMPREF9985_RS07920 | -
alcohol dehydrogenase (glycerol) | D-Glyceraldehyde + H+ + NADH <=> Glycerol + NAD+ | cytosol | 1.1.1.1 | HMPREF9985_RS05125 or HMPREF9985_RS04540 or WP_001832329.1 | -
Dihydroxyacetone phosphotransferase | glycerone + Phosphoenolpyruvate => Dihydroxyacetone phosphate + Pyruvate | cytosol | 2.7.1.121 | HMPREF9985_RS01485 or HMPREF9985_RS01485 or HMPREF9985_RS01480 or HMPREF9985_RS01475 | -
2-aceto-2-hydroxybutanoate synthase | 2-Oxobutanoate + H+ + Pyruvate => (S)-2-Aceto-2-hydroxybutanoate + CO2 | cytosol | 2.2.1.6 | EQW00_RS04440 or alsS | -
D-Lactate Dehydrogenase | D-lactate + NAD+ <=> H+ + NADH + Pyruvate | cytosol | 1.1.1.28 | (HMPREF9985_RS02365 or HMPREF9985_RS02590) or (HMPREF9985_RS02365 or HMPREF9985_RS02590) | -
pyruvate formate lyase | CoA + Pyruvate => Acetyl-CoA + Formate | cytosol | 2.3.1.54 | HMPREF9985_RS01370 or HMPREF9985_RS01375 | -
acetaldehyde dehydrogenase (acetylating) | Acetaldehyde + CoA + NAD+ <=> Acetyl-CoA + H+ + NADH | cytosol | 1.2.1.10 | HMPREF9985_RS05125 | -
Acetyl-CoA:carbon-dioxide ligase (ADP-forming) | Acetyl-CoA + Carboxybiotin-carboxyl-carrier protein => Holocarboxylase (biotin covalent bound to Lys residue of apoC) + Malonyl-CoA | cytosol | 6.4.1.2 | HMPREF9985_RS09230 and HMPREF9985_RS09225 | -
phosphotransacetylase | Acetyl-CoA + phosphate <=> Acetyl phosphate + CoA | cytosol | 2.3.1.8 | HMPREF9985_RS04460 or WP_002470593.1 | -
acetate kinase | Acetate + ATP <=> Acetyl phosphate + ADP | cytosol | 2.7.2.1 | EQW00_RS05755 or HMPREF9985_RS09285 | -
acylphosphatase (2) | Acetyl phosphate + H2O => Acetate + H+ + phosphate | cytosol | 3.6.1.7 | HMPREF9985_RS07875 | -
Pyrophosphate:acetate phosphotransferase | Acetate + Diphosphate => Acetyl phosphate + phosphate | cytosol | - | HMPREF9985_RS01440 or arcC | -
pyruvate oxidase | H2O + Pyruvate + Ubiquinone-8 => Acetate + CO2 + Ubiquinol-8 | cytosol | 1.2.2.2 | HMPREF9985_RS02455 or HMPREF9985_RS02455 | -
pyruvate decarboxylase | H+ + Pyruvate => Acetaldehyde + CO2 | cytosol | 4.1.1.1 | (HMPREF9985_RS01900 or EQW00_RS01655) or (HMPREF9985_RS01900 or EQW00_RS01655) | -
pyruvate oxidase | H+ + O2 + phosphate + Pyruvate => Acetyl phosphate + CO2 + Hydrogen peroxide | cytosol | 1.2.3.3 | EQW00_RS02175 | -
Hydroxyacylglutathione Hydrolase | H2O + (R)-S-lactoylglutathionate(1-) => Reduced glutathione + H+ + D-lactate | cytosol | 3.1.2.6 | EQW00_RS06525 or HMPREF9985_RS08535 | -
D-Lactate dehydrogenase irreversible | 2 Ferricytochrome c + D-lactate => 2 Ferrocytochrome C + 2 H+ + Pyruvate | cytosol | 1.1.2.4, 1.1.2.5 | HMPREF9985_RS02365 or HMPREF9985_RS02590 | -
D-lactate dehydrogenase | D-lactate + Ubiquinone-8 => Pyruvate + Ubiquinol-8 | cytosol | 1.1.2.4 | HMPREF9985_RS02365 or HMPREF9985_RS02590 | -
Lactaldehyde Dehydrogenase | H2O + (S)-lactaldehyde + NAD+ => 2 H+ + L-lactate + NADH | cytosol | 1.2.1.22 | HMPREF9985_RS02600 or HMPREF9985_RS02620 | -
S lactate acetaldehyde lyase formate forming | L-lactate => Acetaldehyde + Formate | cytosol | - | HMPREF9985_RS10105 | -
L-Lactate dehydrogenase, irreversible | 2 Ferricytochrome c + L-lactate => 2 Ferrocytochrome C + 2 H+ + Pyruvate | cytosol | - | EQW00_RS01975 or HMPREF9985_RS02255 | -
L-Lactate dehydrogenase (ubiquinone) | L-lactate + Ubiquinone-8 => Pyruvate + Ubiquinol-8 | cytosol | 1.1.2.3 | EQW00_RS01975 or HMPREF9985_RS02255 | -
L-Lactate dehydrogenase (menaquinone) | L-lactate + Menaquinone 8 => Menaquinol 8 + Pyruvate | cytosol | 1.1.2.3 | HMPREF9985_RS02255 or EQW00_RS01975 | -
Malic Enzyme (NADP) | L-malate + NADP+ => CO2 + NADPH + Pyruvate | cytosol | 1.1.1.40 | HMPREF9985_RS09235 | -

Genes: WP_002470182.1, HMPREF9985_RS10180, EQW00_RS04705, WP_002498979.1, HMPREF9985_RS10850, WP_002456688.1, HMPREF9985_RS05125, HMPREF9985_RS09230, HMPREF9985_RS09225, EQW00_RS04440, alsS, EQW00_RS05755, HMPREF9985_RS09285, HMPREF9985_RS11045, HMPREF9985_RS01840, rpe, HMPREF9985_RS06975, HMPREF9985_RS07875, WP_002470405.1, HMPREF9985_RS07925, HMPREF9985_RS07920, HMPREF9985_RS04540, WP_001832329.1, HMPREF9985_RS01485, HMPREF9985_RS01480, HMPREF9985_RS01475, HMPREF9985_RS02365, HMPREF9985_RS02590, EQW00_RS06525, HMPREF9985_RS08535, HMPREF9985_RS10105, HMPREF9985_RS02600, HMPREF9985_RS02620, EQW00_RS01975, HMPREF9985_RS02255, HMPREF9985_RS09235, HMPREF9985_RS01370, HMPREF9985_RS01375, HMPREF9985_RS02455, HMPREF9985_RS01440, arcC, HMPREF9985_RS04460, WP_002470593.1, HMPREF9985_RS01900, EQW00_RS01655, EQW00_RS02175